Protein translocation > mitochondrion > inner mitochondrion membrane presequence-dependent insertion system > membrane insertase (Oxa1)
Brassica oleracea, MapMan bin assignment (PLAZA 5.0)

Identifier: 23.2.5.1
Parent bin: Protein translocation > mitochondrion > inner mitochondrion membrane presequence-dependent insertion system

Genes assigned to this bin (3):
- BolC2t12241H
- BolC3t15411H
- BolC3t18752H
